# Coenzyme metabolism > prenylquinone biosynthesis > solanesyl diphosphate synthase activities > solanesyl diphosphate synthase (SPS1/2)

Organism: Solanum tuberosum
Source: MapMan bin assignment (PLAZA 5.0)

Genes assigned to this bin (1):
- LOC102593674 (probable solanesyl-diphosphate synthase 3, chloroplastic)

Identifier: 7.8.2.1
Parent bin: Coenzyme metabolism > prenylquinone biosynthesis > solanesyl diphosphate synthase activities
